Taurine and hypotaurine metabolism in Enterobacter chengduensis
Subsystem of 2494701.30 (emmamglass/ProbioticsAndWomensHealth), a genome-scale metabolic model of Enterobacter chengduensis. It holds 4 reactions and 8 genes.
The model file names no subsystems; reactions are grouped by the subsystem or pathway that their identifiers have in BiGG, VMH, KEGG or MetaCyc, so a group may be only a fragment of its pathway.
Gene identifiers with a prefix, such as echg:FY206_01520, appear to be sequence matches in KEGG and can belong to other species.

1. (5-L-Glutamyl)-Peptide:Taurine 5-Glutamyltransferase (rxn06025_c), EC 2.3.2.2
   Taurine + (5-L-Glutamyl)-peptide ⇌ 5-Glutamyl-taurine + Peptide  (cytosol)
   Genes: echg:FY206_01520 or echg:FY206_05015 or bph:Bphy_4543

2. Acetate Kinase (Ec:2.7.2.1) (rxn34299_c), EC 2.7.2.15
   ATP + Acetate ⇌ Acetylphosphate + ADP  (cytosol)
   Genes: achr:C2U31_11105 or echg:FY206_17200

3. Acetyl-Coa:Phosphate Acetyltransferase (rxn34298_c), EC 2.3.1.8
   Phosphate + Acetyl-CoA ⇌ CoA + Acetylphosphate  (cytosol)
   Genes: echg:FY206_17205

4. Taurine, 2-oxoglutarate:O2 oxidoreductase (sulfite-forming) (rxn03630_c), EC 1.14.11.17
   O2 + 2-Oxoglutarate + Taurine → Aminoacetaldehyde + CO2 + Succinate + Sulfite  (cytosol)
   Genes: echg:FY206_05940 or eoc:CE10_0333

Genes: echg:FY206_01520, echg:FY206_05015, bph:Bphy_4543, achr:C2U31_11105, echg:FY206_17200, echg:FY206_17205, echg:FY206_05940, eoc:CE10_0333